Organism: Porphyromonas crevioricanis. Proteins placed by automatic annotation (unreviewed entries).

Sub-pathway: pyridoxal 5'-phosphate from pyridoxine 5'-phosphate
Step 1 of 1: pyridoxal 5'-phosphate synthase (EC 1.4.3.5). Genes: pdxH (NCTC12858_00289, A0A0A2G138)
  pyridoxine 5'-phosphate + O2 = pyridoxal 5'-phosphate + H2O2 [RHEA:15149]
  pyridoxamine 5'-phosphate + O2 + H2O = pyridoxal 5'-phosphate + H2O2 + NH4(+) [RHEA:15817]

Pathway: pyridoxal 5'-phosphate salvage (cofactor metabolism) in Porphyromonas crevioricanis.
